Thyroid hormone biosynthesis in Leptosomus discolor

Class: Hormone biosynthesis. Proteins placed by automatic annotation (unreviewed entries).

Member: NAD(P)H oxidase (H2O2-forming) (EC 1.6.3.1). Genes: N330_10475 (A0A091Q7Y3)
  NADPH + O2 + H(+) = H2O2 + NADP(+) [RHEA:11260]
  NADH + O2 + H(+) = H2O2 + NAD(+) [RHEA:11264]
Member: iodide peroxidase (EC 1.11.1.8). Genes: N330_14506 (A0A091Q6D8)
  [thyroglobulin]-3-iodo-L-tyrosine + iodide + H2O2 + H(+) = [thyroglobulin]-3,5-diiodo-L-tyrosine + 2 H2O [RHEA:48960]
  2 iodide + H2O2 + 2 H(+) = diiodine + 2 H2O [RHEA:23336]
  [thyroglobulin]-3-iodo-L-tyrosine + [thyroglobulin]-3,5-diiodo-L-tyrosine + H2O2 = [thyroglobulin]-3,3',5-triiodo-L-thyronine + [thyroglobulin]-dehydroalanine + 2 H2O [RHEA:48968]
  2 [thyroglobulin]-3,5-diiodo-L-tyrosine + H2O2 = [thyroglobulin]-L-thyroxine + [thyroglobulin]-dehydroalanine + 2 H2O [RHEA:48964]
  [thyroglobulin]-L-tyrosine + iodide + H2O2 + H(+) = [thyroglobulin]-3-iodo-L-tyrosine + 2 H2O [RHEA:48956]
